Peptidoglycan biosynthesis in Streptomyces davaonensis JCM 4913

Class: Cell wall biogenesis. Proteins placed by automatic annotation (unreviewed entries).

Member: D-alanine--D-alanine ligase (EC 6.3.2.4). Genes: ddl (BN159_2836, K4R283)
  2 D-alanine + ATP = D-alanyl-D-alanine + ADP + phosphate + H(+) [RHEA:11224]
Member: UDP-N-acetylmuramate dehydrogenase (EC 1.3.1.98). Genes: murB (BN159_3752, K4QVK8)
  UDP-N-acetyl-alpha-D-muramate + NADP(+) = UDP-N-acetyl-3-O-(1-carboxyvinyl)-alpha-D-glucosamine + NADPH + H(+) [RHEA:12248]
Member: UDP-N-acetylmuramoyl-L-alanine--D-glutamate ligase (EC 6.3.2.9). Genes: murD (BN159_6356, K4RBT3)
  UDP-N-acetyl-alpha-D-muramoyl-L-alanine + D-glutamate + ATP = UDP-N-acetyl-alpha-D-muramoyl-L-alanyl-D-glutamate + ADP + phosphate + H(+) [RHEA:16429]
Member: UDP-N-acetylglucosamine 1-carboxyvinyltransferase (EC 2.5.1.7). Genes: murA (BN159_5338, K4R991)
  phosphoenolpyruvate + UDP-N-acetyl-alpha-D-glucosamine = UDP-N-acetyl-3-O-(1-carboxyvinyl)-alpha-D-glucosamine + phosphate [RHEA:18681]
Member: UDP-N-acetylmuramate--L-alanine ligase (EC 6.3.2.8). Genes: murC (BN159_2367, K4QTP2)
  UDP-N-acetyl-alpha-D-muramate + L-alanine + ATP = UDP-N-acetyl-alpha-D-muramoyl-L-alanine + ADP + phosphate + H(+) [RHEA:23372]
Member: UDP-N-acetylmuramoyl-L-alanyl-D-glutamate--2,6-diaminopimelate ligase (EC 6.3.2.13). Genes: murE (BN159_6353, K4RBP4)
  UDP-N-acetyl-alpha-D-muramoyl-L-alanyl-D-glutamate + meso-2,6-diaminopimelate + ATP = UDP-N-acetyl-alpha-D-muramoyl-L-alanyl-gamma-D-glutamyl-meso-2,6-diaminopimelate + ADP + phosphate + H(+) [RHEA:23676]
Member: UDP-N-acetylmuramoyl-tripeptide--D-alanyl-D-alanine ligase (EC 6.3.2.10). Genes: murF (BN159_6354, K4RBA2)
  D-alanyl-D-alanine + UDP-N-acetyl-alpha-D-muramoyl-L-alanyl-gamma-D-glutamyl-meso-2,6-diaminopimelate + ATP = UDP-N-acetyl-alpha-D-muramoyl-L-alanyl-gamma-D-glutamyl-meso-2,6-diaminopimeloyl-D-alanyl-D-alanine + ADP + phosphate + H(+) [RHEA:28374]
Member: phospho-N-acetylmuramoyl-pentapeptide-transferase (EC 2.7.8.13). Genes: mraY (BN159_6355, K4RCW3)
  UDP-N-acetyl-alpha-D-muramoyl-L-alanyl-gamma-D-glutamyl-meso-2,6-diaminopimeloyl-D-alanyl-D-alanine + di-trans,octa-cis-undecaprenyl phosphate = di-trans,octa-cis-undecaprenyl diphospho-N-acetyl-alpha-D-muramoyl-L-alanyl-D-glutamyl-meso-2,6-diaminopimeloyl-D-alanyl-D-alanine + UMP [RHEA:28386]
Member: undecaprenyldiphospho-muramoylpentapeptide beta-N-acetylglucosaminyltransferase (EC 2.4.1.227). Genes: murG (BN159_6358, K4RBQ0)
  di-trans,octa-cis-undecaprenyl diphospho-N-acetyl-alpha-D-muramoyl-L-alanyl-D-glutamyl-meso-2,6-diaminopimeloyl-D-alanyl-D-alanine + UDP-N-acetyl-alpha-D-glucosamine = di-trans,octa-cis-undecaprenyl diphospho-[N-acetyl-alpha-D-glucosaminyl-(1->4)]-N-acetyl-alpha-D-muramoyl-L-alanyl-D-glutamyl-meso-2,6-diaminopimeloyl-D-alanyl-D-alanine + UDP + H(+) [RHEA:31227]
Member: lipid II isoglutaminyl synthase (glutamine-hydrolyzing) (EC 6.3.5.13); glutaminase (EC 3.5.1.2). Genes: gatD (BN159_7372, K4R660)
  beta-D-GlcNAc-(1->4)-Mur2Ac(oyl-L-Ala-gamma-D-Glu-L-Lys-D-Ala-D-Ala)-di-trans,octa-cis-undecaprenyl diphosphate + L-glutamine + ATP + H2O = beta-D-GlcNAc-(1->4)-Mur2Ac(oyl-L-Ala-D-isoglutaminyl-L-Lys-D-Ala-D-Ala)-di-trans,octa-cis-undecaprenyl diphosphate + L-glutamate + ADP + phosphate + H(+) [RHEA:57928]
  L-glutamine + H2O = L-glutamate + NH4(+) [RHEA:15889]
Member: lipid II isoglutaminyl synthase (glutamine-hydrolyzing) (EC 6.3.5.13). Genes: murT (BN159_7373, K4RE05)
  beta-D-GlcNAc-(1->4)-Mur2Ac(oyl-L-Ala-gamma-D-Glu-L-Lys-D-Ala-D-Ala)-di-trans,octa-cis-undecaprenyl diphosphate + L-glutamine + ATP + H2O = beta-D-GlcNAc-(1->4)-Mur2Ac(oyl-L-Ala-D-isoglutaminyl-L-Lys-D-Ala-D-Ala)-di-trans,octa-cis-undecaprenyl diphosphate + L-glutamate + ADP + phosphate + H(+) [RHEA:57928]
  beta-D-GlcNAc-(1->4)-Mur2Ac(oyl-L-Ala-gamma-D-Glu-L-Lys-D-Ala-D-Ala)-di-trans,octa-cis-undecaprenyl diphosphate + ATP = beta-D-GlcNAc-(1->4)-Mur2Ac(oyl-L-Ala-gamma-D-O-P-Glu-L-Lys-D-Ala-D-Ala)-di-trans,octa-cis-undecaprenyl diphosphate + ADP [RHEA:59488]
  beta-D-GlcNAc-(1->4)-Mur2Ac(oyl-L-Ala-gamma-D-O-P-Glu-L-Lys-D-Ala-D-Ala)-di-trans,octa-cis-undecaprenyl diphosphate + NH4(+) = beta-D-GlcNAc-(1->4)-Mur2Ac(oyl-L-Ala-D-isoglutaminyl-L-Lys-D-Ala-D-Ala)-di-trans,octa-cis-undecaprenyl diphosphate + phosphate + H(+) [RHEA:57932]
Other members. Genes: BN159_0983 (K4QWR5), BN159_5072 (K4QZI4), BN159_2951 (K4R2P4), BN159_6282 (K4R308), BN159_2950 (K4R3T6), BN159_3461 (K4R456), BN159_3531 (K4R4C1), BN159_4321 (K4R6I4)
